# CCDC152
Organism: Homo sapiens
Evidence: text mining, prediction, high-throughput screens or automatic expansion of pathway diagrams; not curated as such by hand
Identifier: Q4G0S7
Protein name: Coiled-coil domain-containing protein 152

Text-mined or predicted regulation:
Transcription factors without a cited paper, each regulates transcription of CCDC152: CTCF, ETS1, FOXA1, GATA2, GATA3 [PAZAR, DoRothEA confidence D]; HOXA9 [ReMap, DoRothEA confidence D]

Intercellular roles and location: intracellular